Organism: Bos taurus
EC: 2.4.2.3

Reactions catalysed:
Uridine + Phosphate => Uracil + Ribose 1-phosphate

Function:
Catalyzes the reversible phosphorylytic cleavage of uridine and deoxyuridine to uracil and ribose- or deoxyribose-1-phosphate. The produced molecules are then utilized as carbon and energy sources or in the rescue of pyrimidine bases for nucleotide synthesis.

Enzyme or complex: Uridine phosphorylase 2 (Uridine phosphorylase, UPP2, UniProt Q0VCM7)